External stimuli response > pathogen > defense mechanisms > defensin activities
Cucumis sativus L., MapMan bin assignment (PLAZA 5.0)

Identifier: 26.9.3.2
Parent bin: External stimuli response > pathogen > defense mechanisms
Child terms with annotated genes: External stimuli response > pathogen > defense mechanisms > defensin activities > defensin (PDF1) (1); External stimuli response > pathogen > defense mechanisms > defensin activities > defensin (PDF2) (1); External stimuli response > pathogen > defense mechanisms > defensin activities > defensin (PDF3) (3)

External stimuli response > pathogen > defense mechanisms > defensin activities > defensin (PDF1) (1):
- CsaV3_3G044510

External stimuli response > pathogen > defense mechanisms > defensin activities > defensin (PDF2) (1):
- CsaV3_2G019810

External stimuli response > pathogen > defense mechanisms > defensin activities > defensin (PDF3) (3):
CsaV3_2G008640, CsaV3_5G037810, CsaV3_5G037820
